# Redox homeostasis > ascorbate-based redox regulation > ascorbate peroxidase (APX)

Organism: Petunia axillaris
Source: MapMan bin assignment (PLAZA 5.0)

Genes assigned to this bin (8):
Peaxi162Scf00005g00505, Peaxi162Scf00030g02222, Peaxi162Scf00051g00126, Peaxi162Scf00072g00222, Peaxi162Scf00328g00618, Peaxi162Scf00328g00622, Peaxi162Scf00362g00830, Peaxi162Scf00785g00113

Identifier: 10.5.1
Parent bin: Redox homeostasis > ascorbate-based redox regulation
